Pathway: Maturity onset diabetes of the young - Monodelphis domestica (gray short-tailed opossum)
KEGG pathway mdo04950
Organism: Monodelphis domestica (gray short-tailed opossum) (Eukaryotes > Animals > Mammals > Didelphimorphia)
Projected from a reference pathway through KEGG orthologs, so not all of it need apply to this organism.
Class: Human Diseases > Endocrine and metabolic disease

## Interactions and regulation (reference wiring, genes placed by orthology)
  HHEX acts indirectly on PDX1.
  PDX1 induces expression of NR5A2.
  MNX1 acts indirectly on PDX1.
  ONECUT1 induces expression of PDX1.
  ONECUT1 induces expression of HNF1B and NEUROG3.
  NEUROG3 induces expression of NKX2-2, PAX6, PAX4 and NEUROD1.
  NKX2-2 acts indirectly on NKX6-1.
  HES1/HES4 inhibits NEUROG3.
  FOXA2 induces expression of PDX1.
  PDX1 induces expression of NKX6-1 and HNF4A.
  HNF4A induces expression of PKLR and SLC2A2.
  MAFA induces expression of PDX1.
  PAX6 induces expression of PDX1, IAPP and GCK.
  HNF1A induces expression of HNF4A, HNF4G and FOXA3.
  NKX2-2 induces expression of GCK and IAPP.
  NEUROD1 induces expression of GCK and IAPP.

## Genes
  HES1 (100011897): hes family bHLH transcription factor 1 [K06054]
  HES4 (100027474): hes family bHLH transcription factor 4 [K06054]
  HNF4A (100023834): hepatocyte nuclear factor 4 alpha [K07292]
  SLC2A2 (100010342): solute carrier family 2 member 2 [K07593]
  PDX1 (100025125): pancreatic and duodenal homeobox 1 [K07594]
  MAFA (100017161): MAF bZIP transcription factor A [K07595]
  HHEX (100018287): hematopoietically expressed homeobox [K08024]
  MNX1 (100016744): motor neuron and pancreas homeobox 1 [K08025]
  ONECUT1 (100026501): one cut homeobox 1 [K08026]
  NR5A2 (100027003): nuclear receptor subfamily 5 group A member 2 [K08027]
  NEUROG3 (100022785): neurogenin 3 [K08028]
  NKX2-2 (100031366): NK2 homeobox 2 [K08029]
  NKX6-1 (100014461): NK6 homeobox 1 [K08030]
  PAX6 (100022926): paired box 6 [K08031]
  PAX4 (100018365): paired box 4 [K08032]
  NEUROD1 (100027490): neuronal differentiation 1 [K08033]
  HNF1B (100020681): HNF1 homeobox B [K08034]
  FOXA2 (100033242): forkhead box A2 [K08035]
  HNF1A (100018223): HNF1 homeobox A [K08036]
  HNF4G (100020210): hepatocyte nuclear factor 4 gamma [K08037]
  FOXA3 (100010803): forkhead box A3 [K08038]
  IAPP (100011556): islet amyloid polypeptide [K08039]
  BHLHA15 (100027492): basic helix-loop-helix family member a15 [K08040]
  PKLR (100022269): pyruvate kinase, liver and RBC [K12406; EC 2.7.1.40]
  GCK (100030125): glucokinase [K12407; EC 2.7.1.2]
  RFX6 (100029995): regulatory factor X6 [K19521]
